# Photosynthesis > photophosphorylation > chlororespiration > NADH dehydrogenase-like (NDH) complex > lumen subcomplex L > component PnsL1

Organism: Punica granatum
Source: MapMan bin assignment (PLAZA 5.0)

Genes assigned to this bin (1):
- PGR142G1118

Identifier: 1.1.8.1.4.1
Parent bin: Photosynthesis > photophosphorylation > chlororespiration > NADH dehydrogenase-like (NDH) complex > lumen subcomplex L
